# Grin2b
Organism: Mus musculus (translated from human by orthology)
Evidence: text mining, prediction, high-throughput screens or automatic expansion of pathway diagrams; not curated as such by hand
Identifier: A0A087WR33

Text-mined or predicted regulation:
Bdnf (Neurotrophic factor BDNF precursor form) acts on Grin2b [REACH, RLIMS-P, Sparser; PMID 15788764, 17045972, 24611998, 26252487, 29042318]
Grm5 (Metabotropic glutamate receptor 5) acts on Grin2b [REACH; PMID 24032403, 26256252, 26303340, 29205377]
Calm1 (Calmodulin-1) acts on Grin2b [REACH, Sparser; PMID 21616075, 22343826]
Ghrl (Appetite-regulating hormone) acts on Grin2b [REACH, Sparser; PMID 28993142, 35180934]
Il1b (Interleukin-1 beta) acts on Grin2b [REACH, Sparser; PMID 27240522, 28851400]
Actn1 (Alpha-actinin-1) acts on Grin2b [Sparser; PMID 22427672]
Cdk5r1 (Cyclin-dependent kinase 5 activator 1) acts on Grin2b [Sparser; PMID 24607229]
Drd5 (Dopamine receptor D5) acts on Grin2b [Sparser; PMID 25100942]
Efnb2 (Ephrin-B2) acts on Grin2b [Sparser; PMID 26589795]
Egf (Pro-epidermal growth factor) acts on Grin2b [REACH, Sparser; PMID 26204818]
Il1r1 (Interleukin-1 receptor type 1) acts on Grin2b [REACH; PMID 27240522]
Kank2 (KN motif and ankyrin repeat domain-containing protein 2) acts on Grin2b [Sparser; PMID 24607229]
Nedd9 acts on Grin2b [Sparser; PMID 32560122]
Nol3 (Nucleolar protein 3) acts on Grin2b [REACH; PMID 30846840]
Nr4a2 (Nuclear receptor subfamily 4 group A member 2) acts on Grin2b [REACH; PMID 25100942]
Ntrk2 (BDNF/NT-3 growth factors receptor) acts on Grin2b [REACH; PMID 30547417]
Ppp1r9b (Neurabin-2) acts on Grin2b [REACH, Sparser; PMID 31325175]
Prkacb (cAMP-dependent protein kinase catalytic subunit beta) acts on Grin2b [NetworKIN; PMID 17570479]
Prkcd (Protein kinase C delta type) acts on Grin2b [REACH; PMID 29422059]
Psd (PH and SEC7 domain-containing protein 1) acts on Grin2b [Sparser; PMID 12950452]
Rora (Nuclear receptor ROR-alpha) acts on Grin2b [REACH; PMID 30916039]
Rps6ka3 (Ribosomal protein S6 kinase alpha-3) acts on Grin2b [NetworKIN; PMID 17570479]
Tbca (Tubulin-specific chaperone A) acts on Grin2b [REACH; PMID 30846840]
Tbr1 (T-box brain protein 1) induces transcription of Grin2b [ExTRI; PMID 15066269, 25309323]
Nfe2l2 (Nuclear factor erythroid 2-related factor 2) induces transcription of Grin2b [ExTRI; PMID 23085505]
Sp4 induces transcription of Grin2b [ExTRI; PMID 23871830]
Transcription factors without a cited paper, each regulates transcription of Grin2b: Atf3, Bmal1, Cdx2, Clock, Eomes, Nme2, Pax8, Pou4f2, Tcf4, Zc3h8 [ReMap, DoRothEA confidence D]; Cebpa, Ctcf, Egr1, Foxp1, Hnf4a, Mitf, Prdm14 [PAZAR, DoRothEA confidence D]; Prox1 [ARACNe-GTEx, ReMap, DoRothEA confidence C]; Stat1 [HOCOMOCO, PAZAR, DoRothEA confidence C]